FAD biosynthesis in Pseudohalioglobus sediminis

Class: Cofactor biosynthesis. Proteins placed by automatic annotation (unreviewed entries).

Sub-pathway: FAD from FMN
Step 1 of 1: FAD synthase (EC 2.7.7.2); riboflavin kinase (EC 2.7.1.26). Genes: ribF (F0M18_17765, A0A5B0WMQ8)
  FMN + ATP + H(+) = FAD + diphosphate [RHEA:17237]
  riboflavin + ATP = FMN + ADP + H(+) [RHEA:14357]
